Ethylene biosynthesis and signaling

Organism: Salvia hispanica
Source: Plant Reactome R-SHI-5225808

Inferred computationally, by protein orthology, from the curated rice pathway; names of forms and residue numbers follow that pathway's proteins.

Part of: Hormone signaling, transport, and metabolism
Child pathways:
- Ethylene biosynthesis from methionine
- Ethylene mediated signaling

Members (sub-pathways included) (14): g11021, g13032, g18273, g19343, g25690, g26014, g27464, g28352, g32222, g33655, g34043, g41047, g44764, g47975